PpGpp biosynthesis in Streptomyces phaeolivaceus

Class: Purine metabolism. Proteins placed by automatic annotation (unreviewed entries).

Sub-pathway: ppGpp from GTP
Step 1 of 2: GTP diphosphokinase (EC 2.7.6.5). Genes: F9278_07025 (A0A5P8JY83)
  GTP + ATP = guanosine 3'-diphosphate 5'-triphosphate + AMP [RHEA:22088]
